# altered Wnt signaling, canonical pathway

Organism: Sus scrofa
Source: Rat Genome Database Pathway Ontology annotations
Evidence codes: ISO sequence orthology

A canonical Wnt signaling pathway that deviates from what its normal course should be. Mutations in core components of the canonical pathway have been implicated in several types of cancer as well as diseases other than cancer.

Genes annotated directly (8):
- APC (APC regulator of WNT signaling pathway): ISO PMID:18432252
- AXIN1 (axin 1): ISO PMID:18432252
- AXIN2 (axin 2): ISO PMID:18432252
- CTNNB1 (catenin beta 1): ISO PMID:18432252
- LRP5 (LDL receptor related protein 5): ISO PMID:18432252
- MAP3K1 (mitogen-activated protein kinase kinase kinase 1): ISO PMID:20128690
- TCF7L2 (transcription factor 7 like 2): ISO PMID:18772397
- WNT9A (Wnt family member 9A): ISO PMID:18772397

Identifier: PW:0000599
Parent terms: is a Wnt signaling, canonical pathway; is a altered Wnt signaling pathway
